Cell Envelope Biosynthesis in Pyrococcus horikoshii OT3
Subsystem of KBase model GCF_000011105.1, a genome-scale metabolic model of Pyrococcus horikoshii OT3. It holds 3 reactions.
The model file names no subsystems; reactions are grouped by the subsystem or pathway that their identifiers have in BiGG, VMH, KEGG or MetaCyc, so a group may be only a fragment of its pathway.

1. fatty-acid-CoA thioesterase (hexadecenoate) (rxn08443_c0)
   H2O + Hexadecenoyl-CoA → CoA + 2 H+ + hexadecenoate  (cytosol)

2. fatty-acid-CoA thioesterase (tetradecenoate) (rxn08442_c0)
   H2O + Tetradecenoyl-CoA → CoA + 2 H+ + tetradecenoate  (cytosol)

3. acyl-[acyl-carrier-protein] synthetase  (n-C14:1) (rxn08015_c0), EC 6.2.1.20
   ATP + ACP + tetradecenoate → PPi + AMP + 2 H+ + Tetradecenoyl-ACP  (cytosol)